# Glycerolipid metabolism - Hermetia illucens (black soldier fly)
KEGG pathway his00561
Organism: Hermetia illucens (black soldier fly) (Eukaryotes > Animals > Insects > Diptera)
Derived from the reference map by orthology, which does not show that the pathway is active here.
Class: Metabolism > Lipid metabolism

Triacylglycerol biosynthesis (module M00089, complete in this genome)
(1) sn-Glycerol 3-phosphate => 1-Acyl-sn-glycerol 3-phosphate. sn-Glycerol 3-phosphate + Acyl-CoA <=> 1-Acyl-sn-glycerol 3-phosphate + CoA (R00851, EC 2.3.1.15). Catalysed by glycerol-3-phosphate O-acyltransferase 1/2: mino (119650753); glycerol-3-phosphate O-acyltransferase 3/4: Gpat4 (119653456).
(2) 1-Acyl-sn-glycerol 3-phosphate => Phosphatidate. Phosphatidate + CoA <=> 1-Acyl-sn-glycerol 3-phosphate + Acyl-CoA (R02241, EC 2.3.1.51). Catalysed by lysophosphatidate acyltransferase: Agpat1 (119653827); lysophosphatidic acid acyltransferase / lysophosphatidylinositol acyltransferase: 119648790.
(3) Phosphatidate => 1,2-Diacyl-sn-glycerol. Phosphatidate + H2O <=> 1,2-Diacyl-sn-glycerol + Orthophosphate (R02239, EC 3.1.3.4). Catalysed by phospholipid phosphatase: 119660465; phosphatidate phosphatase LPIN: Lpin (119660368); diacylglycerol diphosphate phosphatase / phosphatidate phosphatase: 119655146, 119659299.
(4) 1,2-Diacyl-sn-glycerol => Triacylglycerol. Triacylglycerol + CoA <=> 1,2-Diacyl-sn-glycerol + Acyl-CoA (R02251, EC 2.3.1.20). Catalysed by diacylglycerol O-acyltransferase 1: 119646821.

Further reactions
- 1-Acylglycerol => Glycerol. 1-Acylglycerol + H2O <=> Glycerol + Fatty acid (R01351, EC 3.1.1.23). Catalysed by abhydrolase domain-containing protein 16A: 119650101.
- Glycerol => sn-Glycerol 3-phosphate. ATP + Glycerol <=> ADP + sn-Glycerol 3-phosphate (R00847, EC 2.7.1.30). Catalysed by glycerol kinase: Gk1 (119649028), mri (119649029), Gk2 (119655164), 119655893.
- 1-Acylglycerol => 1,2-Diacyl-sn-glycerol. Acyl-CoA + 1-Acylglycerol <=> CoA + 1,2-Diacyl-sn-glycerol (R03755, EC 2.3.1.22). Catalysed by 2-acylglycerol O-acyltransferase 2: 119654960.
- 1,2-Diacyl-sn-glycerol => Phosphatidate. ATP + 1,2-Diacyl-sn-glycerol <=> ADP + Phosphatidate (R02240, EC 2.7.1.107). Catalysed by diacylglycerol kinase (ATP): Dgkepsilon (119647141), 119653217, rdgA (119656792), 119659606, Dgk (119661393).
- 1-Acylglycerol => 1,2-Diacyl-sn-glycerol. 2,3-Dehydroacyl-CoA + 1-Acylglycerol <=> CoA + 1,2-Diacyl-sn-glycerol (R03756, EC 2.3.1.22). Catalysed by 2-acylglycerol O-acyltransferase 2: 119654960.
- Glycerol <=> D-Glyceraldehyde. Glycerol + NAD+ <=> D-Glyceraldehyde + NADH + H+ (R01036, EC 1.1.1.21). Catalysed by aldehyde reductase: 119648739, 119648764, 119649235, 119649454, 119649550, 119649551, 119649552, 119649553, 119649554, 119649555, 119649556, 119649557, 119649558, 119649744, 119649999, 119650038, 119650039, 119650104, 119652612.
- D-Glyceraldehyde <=> D-Glycerate. D-Glyceraldehyde + NAD+ + H2O <=> D-Glycerate + NADH + H+ (R01752, EC 1.2.1.3). Catalysed by aldehyde dehydrogenase (NAD+): Aldh (119653748), 119658905, 119658906, 119659499, 119659862, 119660003, 119660009; aldehyde dehydrogenase family 7 member A1: 119657503.
- D-Glycerate => 2-Phospho-D-glycerate. D-Glycerate + ATP <=> 2-Phospho-D-glycerate + ADP (R08572, EC 2.7.1.165). Catalysed by glycerate 2-kinase: 119646964.
- Glycerol <=> D-Glyceraldehyde. Glycerol + NADP+ <=> D-Glyceraldehyde + NADPH + H+ (R01041, EC 1.1.1.2, 1.1.1.21). Catalysed by alcohol dehydrogenase (NADP+): 119653171; aldehyde reductase: 119648739, 119648764, 119649235, 119649454, 119649550, 119649551, 119649552, 119649553, 119649554, 119649555, 119649556, 119649557, 119649558, 119649744, 119649999, 119650038, 119650039, 119650104, 119652612.

Modules complete in this genome
- Triacylglycerol biosynthesis (M00089)
